Organism: Saccharomonospora viridis DSM 43017. Proteins placed by automatic annotation (unreviewed entries).

Sub-pathway: 4-amino-2-methyl-5-diphosphomethylpyrimidine from 5-amino-1-(5-phospho-D-ribosyl)imidazole
Step 2 of 3: hydroxymethylpyrimidine kinase (EC 2.7.1.49); phosphooxymethylpyrimidine kinase (EC 2.7.4.7). Genes: Svir_34580 (C7MPZ8), Svir_34590 (C7MPZ9)
  4-amino-5-hydroxymethyl-2-methylpyrimidine + ATP = 4-amino-2-methyl-5-(phosphooxymethyl)pyrimidine + ADP + H(+) [RHEA:23096]
  4-amino-2-methyl-5-(phosphooxymethyl)pyrimidine + ATP = 4-amino-2-methyl-5-(diphosphooxymethyl)pyrimidine + ADP [RHEA:19893]

Sub-pathway: thiamine phosphate from 4-amino-2-methyl-5-diphosphomethylpyrimidine and 4-methyl-5-(2-phosphoethyl)-thiazole
Step 1 of 1: thiamine phosphate synthase (EC 2.5.1.3). Genes: thiE (Svir_34670, C7MQ06)
  4-methyl-5-(2-phosphooxyethyl)-thiazole + 4-amino-2-methyl-5-(diphosphooxymethyl)pyrimidine + H(+) = thiamine phosphate + diphosphate [RHEA:22328]
  2-[(2R,5Z)-2-carboxy-4-methylthiazol-5(2H)-ylidene]ethyl phosphate + 4-amino-2-methyl-5-(diphosphooxymethyl)pyrimidine + 2 H(+) = thiamine phosphate + CO2 + diphosphate [RHEA:47844]
  2-(2-carboxy-4-methylthiazol-5-yl)ethyl phosphate + 4-amino-2-methyl-5-(diphosphooxymethyl)pyrimidine + 2 H(+) = thiamine phosphate + CO2 + diphosphate [RHEA:47848]

Sub-pathway: thiamine diphosphate from thiamine phosphate
Step 1 of 1: thiamine-phosphate kinase (EC 2.7.4.16). Genes: thiL (Svir_09190, C7MY29)
  thiamine phosphate + ATP = thiamine diphosphate + ADP [RHEA:15913]

Not placed at a step:
Member: glycine oxidase (EC 1.4.3.19). Genes: Svir_34650 (C7MQ05)
  glycine + O2 + H2O = glyoxylate + H2O2 + NH4(+) [RHEA:11532]
Member: tRNA uracil 4-sulfurtransferase (EC 2.8.1.4). Genes: thiI (Svir_26980, C7MUK6)
  [ThiI sulfur-carrier protein]-S-sulfanyl-L-cysteine + a uridine in tRNA + 2 reduced [2Fe-2S]-[ferredoxin] + ATP + H(+) = [ThiI sulfur-carrier protein]-L-cysteine + a 4-thiouridine in tRNA + 2 oxidized [2Fe-2S]-[ferredoxin] + AMP + diphosphate [RHEA:24176]
  [ThiS sulfur-carrier protein]-C-terminal Gly-Gly-AMP + S-sulfanyl-L-cysteinyl-[cysteine desulfurase] + AH2 = [ThiS sulfur-carrier protein]-C-terminal-Gly-aminoethanethioate + L-cysteinyl-[cysteine desulfurase] + A + AMP + 2 H(+) [RHEA:43340]
Member: phosphomethylpyrimidine synthase (EC 4.1.99.17). Genes: thiC (Svir_34570, C7MPZ7)
  5-amino-1-(5-phospho-beta-D-ribosyl)imidazole + S-adenosyl-L-methionine = 4-amino-2-methyl-5-(phosphooxymethyl)pyrimidine + CO + 5'-deoxyadenosine + formate + L-methionine + 3 H(+) [RHEA:24840]
Member: thiazole synthase (EC 2.8.1.10). Genes: thiG (Svir_34630, C7MQ03)
  [ThiS sulfur-carrier protein]-C-terminal-Gly-aminoethanethioate + 2-iminoacetate + 1-deoxy-D-xylulose 5-phosphate = [ThiS sulfur-carrier protein]-C-terminal Gly-Gly + 2-[(2R,5Z)-2-carboxy-4-methylthiazol-5(2H)-ylidene]ethyl phosphate + 2 H2O + H(+) [RHEA:26297]

Pathway: thiamine diphosphate biosynthesis (cofactor biosynthesis) in Saccharomonospora viridis DSM 43017.
